A KEGG organism pathway
Organism: Sorex araneus (European shrew) (Eukaryotes > Animals > Mammals > Eulipotyphla)
Genes are placed on KEGG's reference pathway by orthology. The organism may not use every step.

## Genes
PSMA1 (101554859): proteasome subunit alpha type-1 [K02725; EC 3.4.25.1]
PSMA2 (101553626): proteasome subunit alpha type-2 [K02726; EC 3.4.25.1]
PSMA3 (101547823): proteasome subunit alpha type-3 isoform X1 [K02727; EC 3.4.25.1]
101552218: proteasome subunit alpha type-3 [K02727; EC 3.4.25.1]
PSMA4 (101549909): proteasome subunit alpha type-4 isoform X1 [K02728; EC 3.4.25.1]
PSMA5 (101543171): proteasome subunit alpha type-5 [K02729; EC 3.4.25.1]
PSMA6 (101545231): proteasome subunit alpha type-6 [K02730; EC 3.4.25.1]
PSMA8 (101546882): proteasome subunit alpha type-7-like [K02731; EC 3.4.25.1]
PSMA7 (101550463): proteasome subunit alpha type-7 [K02731; EC 3.4.25.1]
PSMB1 (101548698): proteasome subunit beta type-1 [K02732; EC 3.4.25.1]
PSMB10 (101550541): proteasome subunit beta type-10 [K02733; EC 3.4.25.1]
PSMB2 (101559157): proteasome subunit beta type-2 [K02734; EC 3.4.25.1]
PSMB3 (101559049): proteasome subunit beta type-3 [K02735; EC 3.4.25.1]
PSMB4 (101557828): proteasome subunit beta type-4 [K02736; EC 3.4.25.1]
PSMB5 (101549106): proteasome subunit beta type-5 [K02737; EC 3.4.25.1]
PSMB6 (101550223): proteasome subunit beta type-6 [K02738; EC 3.4.25.1]
PSMB7 (101548680): proteasome subunit beta type-7 [K02739; EC 3.4.25.1]
101556230: LOW QUALITY PROTEIN: proteasome subunit beta type-7-like [K02739; EC 3.4.25.1]
PSMB8 (101558371): proteasome subunit beta type-8 [K02740; EC 3.4.25.1]
PSMB9 (101544030): proteasome subunit beta type-9 [K02741; EC 3.4.25.1]
PSMD2 (101547474): 26S proteasome regulatory subunit N1 [K03028]
101543824: 26S proteasome regulatory subunit N10 [K03029]
PSMD4 (101556293): 26S proteasome regulatory subunit N10 [K03029]
PSMD14 (101557432): 26S proteasome non-ATPase regulatory subunit 14 [K03030]
PSMD8 (101548623): 26S proteasome regulatory subunit N12 [K03031]
PSMD1 (101547328): 26S proteasome regulatory subunit N2 [K03032]
PSMD3 (101542042): 26S proteasome regulatory subunit N3 [K03033]
105943520: 26S proteasome regulatory subunit N3 [K03033]
PSMD12 (101543777): 26S proteasome regulatory subunit N5 [K03035]
PSMD11 (101543649): 26S proteasome regulatory subunit N6 [K03036]
PSMD6 (101554952): 26S proteasome regulatory subunit N7 [K03037]
PSMD7 (101544046): 26S proteasome regulatory subunit N8 [K03038]
PSMD13 (101551006): 26S proteasome regulatory subunit N9 [K03039]
PSMC2 (101543084): 26S proteasome regulatory subunit T1 [K03061]
PSMC1 (101553691): 26S proteasome regulatory subunit T2 [K03062]
PSMC4 (101537420): 26S proteasome regulatory subunit T3 [K03063]
101550826: 26S proteasome regulatory subunit T3 [K03063]
PSMC6 (101538687): 26S proteasome regulatory subunit T4 [K03064]
PSMC3 (101549230): 26S proteasome regulatory subunit T5 [K03065]
PSMC5 (101554162): 26S proteasome regulatory subunit T6 [K03066]
101559116: 26S proteasome regulatory subunit T6 [K03066]
IFNG (101540972): interferon gamma [K04687]
ADRM1 (101540957): 26S proteasome regulatory subunit N13 [K06691]
PSMD9 (101555120): 26S proteasome regulatory subunit N4 [K06693]
PSME1 (101543304): proteasome activator subunit 1 (PA28 alpha) [K06696]
PSME2 (101542758): proteasome activator subunit 2 (PA28 beta) [K06697]
101557896: proteasome activator complex subunit 3-like [K06698]
PSME3 (101558154): proteasome activator complex subunit 3 isoform X1 [K06698]
PSME4 (101546576): proteasome activator subunit 4 [K06699]
PSMF1 (101538736): proteasome inhibitor PI31 subunit [K06700]
PSMB11 (101538098): 20S proteasome subunit beta 11 [K11598; EC 3.4.25.1]
POMP (101537806): proteasome maturation protein [K11599]

This pathway is Proteasome - Sorex araneus (European shrew).
KEGG pathway sara03050
Class: Genetic Information Processing > Folding, sorting and degradation
